Urea cycle in Paracoccus isoporae

Class: Nitrogen metabolism. Proteins placed by automatic annotation (unreviewed entries).

Sub-pathway: L-ornithine and urea from L-arginine
Step 1 of 1: arginase (EC 3.5.3.1). Genes: SAMN05421538_101343 (A0A1G6TSJ8)
  L-arginine + H2O = urea + L-ornithine [RHEA:20569]
